Organism: Phenylobacterium parvum. Proteins placed by automatic annotation (unreviewed entries).

Member: phosphoenolpyruvate carboxykinase (GTP) (EC 4.1.1.32). Genes: pckG (HYN04_09120, A0A2Z3I0A4)
  oxaloacetate + GTP = phosphoenolpyruvate + GDP + CO2 [RHEA:10388]
Member: glucose-6-phosphate isomerase (EC 5.3.1.9). Genes: pgi (HYN04_01100, A0A2Z3HSZ7)
  alpha-D-glucose 6-phosphate = beta-D-fructose 6-phosphate [RHEA:11816]
Member: triose-phosphate isomerase (EC 5.3.1.1). Genes: tpiA (HYN04_06865, A0A2Z3HVW0)
  D-glyceraldehyde 3-phosphate = dihydroxyacetone phosphate [RHEA:18585]

Pathway: gluconeogenesis (carbohydrate biosynthesis) in Phenylobacterium parvum.
